Organism: Zea mays HP301
Source: MaizeGDB_E2P2_HP301 E2P2 pathway table (computationally predicted pathway/genome database)

Steps:
1. L-serine <=> D-serine (EC 5.1.1.10, 5.1.1.18)
   enzyme: amino-acid racemase, encoded by Zm00027ab074540
2. D-serine => 2-aminoprop-2-enoate + H2O
   no enzyme is linked to this step in the database
3. 2-aminoprop-2-enoate => 2-iminopropanoate (spontaneous)
4. 2-iminopropanoate + H2O => pyruvate + ammonium (EC 3.5.99.10; spontaneous)
   enzyme: 2-iminobutanoate/2-iminopropanoate deaminase, encoded by Zm00027ab327510

Genes (2): Zm00027ab074540, Zm00027ab327510

The pathway described above is: D-serine metabolism

Identifier: PWY-6196
Synonyms: serine racemization; D serine biosynthesis
Pathway class: D-Amino Acid Degradation; Other Amino Acid Biosynthesis
Sub-pathways: D-serine degradation
Linked pathways: L-serine -> L-serine biosynthesis I
Evidence in the reference record: experimental
References: PMID 19249065

Summary (from the reference record of this pathway):
D-Amino acids are synthesized by amino acid racemases that catalyze the racemization of L- and D-amino acids, and a number of the enzymes such as alanine, aspartate, glutamate, serine, and phenylalanine racemase have been isolated and their genes cloned from microorganisms. Serine racemase is a unique enzyme discovered in eukaryotes, which requires pyridoxal 5-phosphate (PLP) as a coenzyme [PMID 19249065]. In plants, a number of D-amino acids such as D-alanine, D-aspartate, and D-glutamate were detected in pea seedlings barley grain, blossoms of hops and tobacco leaves.
